base excision repair pathway
Chlorocebus sabaeus, Rat Genome Database Pathway Ontology annotations

The base excision repair pathway involves the identification and removal of a damaged base followed by its replacement with the correct nucleotide and ligation of the break in the strand.

Identifier: PW:0000129
Parent terms: is a single-strand DNA repair pathway
Evidence codes: ISO sequence orthology

Genes annotated directly (2):
- XRCC1 (X-ray repair cross complementing 1): ISO PMID:16221808
- OGG1 (8-oxoguanine DNA glycosylase): ISO PMID:16221808
